MapMan bin: Protein modification > phosphorylation > TKL protein kinase superfamily > receptor-like protein kinase (RLCK-IV)
Species: Schrenkiella parvula
Database: MapMan bin assignment (PLAZA 5.0)
Identifier: 18.4.1.34
Parent bin: Protein modification > phosphorylation > TKL protein kinase superfamily

Genes assigned to this bin (3):
- Sp3g26330
- Sp6g00390
- Sp6g20640
